Organism: Kluyveromyces dobzhanskii CBS 2104. Proteins placed by automatic annotation (unreviewed entries).

Member: glycogen(starch) synthase (EC 2.4.1.11). Genes: KLDO_g4609 (A0A0A8LDE3)
  [(1->4)-alpha-D-glucosyl](n) + UDP-alpha-D-glucose = [(1->4)-alpha-D-glucosyl](n+1) + UDP + H(+) [RHEA:18549]
Other members. Genes: KLDO_g335 (A0A0A8KZ41)

Pathway: glycogen biosynthesis (glycan biosynthesis) in Kluyveromyces dobzhanskii CBS 2104.
